Organism: Anaerobium acetethylicum. Proteins placed by automatic annotation (unreviewed entries).

Member: phenylacetate--CoA ligase (EC 6.2.1.30). Genes: SAMN05421730_1002198 (A0A1D3TQD8)
  2-phenylacetate + ATP + CoA = phenylacetyl-CoA + AMP + diphosphate [RHEA:20956]

Pathway: phenylacetate degradation (aromatic compound metabolism) in Anaerobium acetethylicum.
